MapMan bin: Solute transport > carrier-mediated transport > ZIP family > metal cation transporter (ZIP)
Species: Beta vulgaris
Database: MapMan bin assignment (PLAZA 5.0)
Identifier: 24.2.11.1
Parent bin: Solute transport > carrier-mediated transport > ZIP family

Genes assigned to this bin (10):
EL10Ac2g03237 EL10Ac4g07602 EL10Ac3g07293 EL10Ac9g22040 EL10Ac2g03881 EL10Ac8g20371 EL10Ac5g12978 EL10As5g23550 EL10Ac7g16052 EL10As5g23549
